ADP-L-glycero-beta-D-manno-heptose biosynthesis in Paraburkholderia dioscoreae

Class: Nucleotide-sugar biosynthesis. Proteins placed by automatic annotation (unreviewed entries).

Sub-pathway: ADP-L-glycero-beta-D-manno-heptose from D-glycero-beta-D-manno-heptose 7-phosphate
Step 4 of 4: ADP-glyceromanno-heptose 6-epimerase (EC 5.1.3.20). Genes: waaD (PDMSB3_3300, A0A5Q4ZID2)
  ADP-D-glycero-beta-D-manno-heptose = ADP-L-glycero-beta-D-manno-heptose [RHEA:17577]
